Organism: Rattus norvegicus (translated from human by orthology)
Evidence: text mining, prediction, high-throughput screens or automatic expansion of pathway diagrams; not curated as such by hand

Text-mined or predicted regulation:
- Transcription factors without a cited paper, each regulates transcription of [this gene product]: A0A8I5ZMQ8, A6IHU9, E2f4, Egr1, Esr1, Foxa1, Gata3, Hnf4a, Mitf, Tfap2c [PAZAR, DoRothEA confidence D]; Sox10 [ReMap, DoRothEA confidence D]

Target: Slc24a4
Identifier: A0A0G2K3S9